Trehalose biosynthesis in Janibacter cremeus

Class: Glycan biosynthesis. Proteins placed by automatic annotation (unreviewed entries).

Member: trehalose-phosphatase (EC 3.1.3.12). Genes: BJY20_001291 (A0A852VPS2)
  alpha,alpha-trehalose 6-phosphate + H2O = alpha,alpha-trehalose + phosphate [RHEA:23420]
